Organism: Flavimobilis soli. Proteins placed by automatic annotation (unreviewed entries).

Other members. Genes: ATL41_1245 (A0A2A9EC62)

Pathway: acetoin degradation (ketone degradation) in Flavimobilis soli.
